Pathway: Dioxin degradation - Paraburkholderia pallida
KEGG pathway ppai00621
Organism: Paraburkholderia pallida (Prokaryotes > Bacteria > Betaproteobacteria > Paraburkholderia)
Derived from the reference map by orthology, which does not show that the pathway is active here.
Class: Metabolism > Xenobiotics biodegradation and metabolism

## Reactions
- 2-Hydroxy-6-oxo-6-phenylhexa-2,4-dienoate => 2-Hydroxy-2,4-pentadienoate + Benzoate. 2-Hydroxy-6-oxo-6-phenylhexa-2,4-dienoate + H2O <=> Benzoate + 2-Hydroxy-2,4-pentadienoate (R02606, EC 3.7.1.8). Catalysed by 2,6-dioxo-6-phenylhexa-3-enoate hydrolase: bphD (E1956_45905).
- 2-Hydroxy-6-oxo-6-(4'-chlorophenyl)-hexa-2,4-dienoate => 2-Hydroxy-2,4-pentadienoate + 4-Chlorobenzoate. 2-Hydroxy-6-oxo-6-(4'-chlorophenyl)-hexa-2,4-dienoate + H2O <=> 4-Chlorobenzoate + 2-Hydroxy-2,4-pentadienoate (R05359, EC 3.7.1.8). Catalysed by 2,6-dioxo-6-phenylhexa-3-enoate hydrolase: bphD.
- 2-Hydroxy-2,4-pentadienoate => 4-Hydroxy-2-oxopentanoate. 2-Hydroxy-2,4-pentadienoate + H2O <=> 4-Hydroxy-2-oxopentanoate (R02601, EC 4.2.1.80). Catalysed by 2-keto-4-pentenoate hydratase: mhpD (E1956_20825), mhpD (E1956_24330), E1956_27300, E1956_10805; 2-oxopent-4-enoate/cis-2-oxohex-4-enoate hydratase: dmpE (E1956_37240), E1956_45885.
- 4-Hydroxy-2-oxopentanoate => Pyruvate + Acetaldehyde. Acetaldehyde + Pyruvate <=> 4-Hydroxy-2-oxopentanoate (R00750, EC 4.1.3.39). Catalysed by 4-hydroxy 2-oxovalerate aldolase: dmpG (E1956_20835), dmpG (E1956_24320), dmpG (E1956_27310), dmpG (E1956_45895); 4-hydroxy-2-oxovalerate/4-hydroxy-2-oxohexanoate aldolase: dmpG (E1956_37230).
- Acetaldehyde => Acetyl-CoA. Acetaldehyde + CoA + NAD+ <=> Acetyl-CoA + NADH + H+ (R00228, EC 1.2.1.10). Catalysed by acetaldehyde dehydrogenase: E1956_20830, E1956_24325, E1956_27305, E1956_45890; acetaldehyde/propanal dehydrogenase: E1956_37235.
- 2-Hydroxymuconate <=> gamma-Oxalocrotonate (R03966, EC 5.3.2.6). Catalysed by 4-oxalocrotonate tautomerase: E1956_23020, E1956_31040.
- gamma-Oxalocrotonate => 2-Hydroxy-2,4-pentadienoate. gamma-Oxalocrotonate <=> 2-Hydroxy-2,4-pentadienoate + CO2 (R02602, EC 4.1.1.77). Catalysed by 2-oxo-3-hexenedioate decarboxylase: E1956_27315.
